Protein export - Mycobacterium saskatchewanense
KEGG pathway msak03060
Organism: Mycobacterium saskatchewanense (Prokaryotes > Bacteria > Actinomycetota > Mycobacterium)
Derived from the reference map by orthology, which does not show that the pathway is active here.
Class: Genetic Information Processing > Folding, sorting and degradation

[Genes]
- secY (MSAS_45530): protein translocase subunit SecY [K03076]
- secE (MSAS_44100): protein translocase subunit SecE [K03073]
- secG (MSAS_02100): putative protein-export membrane protein SecG [K03075]
- MSAS_00760: hypothetical protein [K03072]
- secF (MSAS_00770): protein translocase subunit SecF [K03074]
- MSAS_00750: hypothetical protein [K03210]
- yidC (MSAS_33600): membrane protein insertase YidC [K03217]
- secA1 (MSAS_48600): protein translocase subunit SecA 1 [K03070; EC 7.4.2.8]
- secA2 (MSAS_06970): protein translocase subunit SecA 2 [K03070; EC 7.4.2.8]
- ffh (MSAS_53740): signal recognition particle protein [K03106; EC 3.6.5.4]
- ftsY (MSAS_53680): signal recognition particle receptor FtsY [K03110]
- MSAS_11300: hypothetical protein [K01551; EC 7.3.2.7, 7.3.-.-]
- tatA (MSAS_10410): Sec-independent protein translocase protein TatA [K03116]
- tatB (MSAS_20630): sec-independent protein translocase protein TatB [K03117]
- tatC (MSAS_10400): Sec-independent protein translocase protein TatC [K03118]
- lepB (MSAS_53880): putative signal peptidase I [K03100; EC 3.4.21.89]
- lspA (MSAS_03180): lipoprotein signal peptidase [K03101; EC 3.4.23.36]
